Pathway: Phosphatidylinositol signaling system - Humulus lupulus (common hop)
KEGG pathway hlp04070
Organism: Humulus lupulus (common hop) (Eukaryotes > Plants > Eudicots > Hemp family)
Projected from a reference pathway through KEGG orthologs, so not all of it need apply to this organism.
Only part of this genome's gene assignments is listed here.
Class: Environmental Information Processing > Signal transduction

Reactions:
* 1D-myo-Inositol 3-phosphate => myo-Inositol. 1D-myo-Inositol 3-phosphate + H2O <=> myo-Inositol + Orthophosphate (R01187, EC 3.1.3.25). Catalysed by myo-inositol-1(or 4)-monophosphatase: 133802210; inositol-phosphate phosphatase / L-galactose 1-phosphate phosphatase: 133794785; inositol-phosphate phosphatase / L-galactose 1-phosphate phosphatase / histidinol-phosphatase: 133781771.
* Inositol 1-phosphate => myo-Inositol. Inositol 1-phosphate + H2O <=> myo-Inositol + Orthophosphate (R01185, EC 3.1.3.25). Catalysed by myo-inositol-1(or 4)-monophosphatase: 133802210; inositol-phosphate phosphatase / L-galactose 1-phosphate phosphatase: 133794785; inositol-phosphate phosphatase / L-galactose 1-phosphate phosphatase / histidinol-phosphatase: 133781771.
* 1-Phosphatidyl-D-myo-inositol => 1-Phosphatidyl-1D-myo-inositol 4-phosphate. ATP + 1-Phosphatidyl-D-myo-inositol <=> ADP + 1-Phosphatidyl-1D-myo-inositol 4-phosphate (R03361, EC 2.7.1.67). Catalysed by phosphatidylinositol 4-kinase A: 133798645; phosphatidylinositol 4-kinase B: 133802344.
* 1D-myo-Inositol 1,4-bisphosphate => myo-Inositol 4-phosphate. 1D-myo-Inositol 1,3,4-trisphosphate + H2O <=> D-myo-Inositol 3,4-bisphosphate + Orthophosphate (R03427, EC 3.1.3.57). Catalysed by 3'(2'), 5'-bisphosphate nucleotidase / inositol polyphosphate 1-phosphatase: 133802108.
* myo-Inositol 4-phosphate => myo-Inositol. myo-Inositol 4-phosphate + H2O <=> myo-Inositol + Orthophosphate (R01186, EC 3.1.3.25). Catalysed by myo-inositol-1(or 4)-monophosphatase: 133802210; inositol-phosphate phosphatase / L-galactose 1-phosphate phosphatase: 133794785; inositol-phosphate phosphatase / L-galactose 1-phosphate phosphatase / histidinol-phosphatase: 133781771.
* 1D-myo-Inositol 1,3,4-trisphosphate => D-myo-Inositol 3,4-bisphosphate. 1D-myo-Inositol 1,4-bisphosphate + H2O <=> myo-Inositol 4-phosphate + Orthophosphate (R03393, EC 3.1.3.57). Catalysed by 3'(2'), 5'-bisphosphate nucleotidase / inositol polyphosphate 1-phosphatase: 133802108.
* 1D-myo-Inositol 1,3,4,6-tetrakisphosphate => 1D-myo-Inositol 1,3,4,5,6-pentakisphosphate. ATP + 1D-myo-Inositol 1,3,4,6-tetrakisphosphate <=> ADP + 1D-myo-Inositol 1,3,4,5,6-pentakisphosphate (R03478, EC 2.7.1.140). Catalysed by inositol-polyphosphate multikinase: 133777906.
* Phytic acid => 1-Diphosinositol pentakisphosphate. ATP + Phytic acid <=> ADP + 1-Diphosinositol pentakisphosphate (R05799, EC 2.7.4.24). Catalysed by inositol-hexakisphosphate/diphosphoinositol-pentakisphosphate 1-kinase: 133818043.
* 5-PP-InsP5 => 1D-myo-Inositol 1,5-bis(diphosphate) 2,3,4,6-tetrakisphosphate. ATP + 5-PP-InsP5 <=> ADP + 1D-myo-Inositol 1,5-bis(diphosphate) 2,3,4,6-tetrakisphosphate (R08964, EC 2.7.4.24). Catalysed by inositol-hexakisphosphate/diphosphoinositol-pentakisphosphate 1-kinase: 133818043.
* 1D-myo-Inositol 1,3,4,5-tetrakisphosphate => 1D-myo-Inositol 1,3,4,5,6-pentakisphosphate. ATP + 1D-myo-Inositol 1,3,4,5-tetrakisphosphate <=> ADP + 1D-myo-Inositol 1,3,4,5,6-pentakisphosphate (R10953, EC 2.7.1.151). Catalysed by inositol-polyphosphate multikinase: 133777906.
* D-myo-Inositol 1,4,5-trisphosphate => 1D-myo-Inositol 1,4,5,6-tetrakisphosphate. ATP + D-myo-Inositol 1,4,5-trisphosphate <=> ADP + 1D-myo-Inositol 1,4,5,6-tetrakisphosphate (R05800, EC 2.7.1.151). Catalysed by inositol-polyphosphate multikinase: 133777906.
* 1D-myo-Inositol 1,4,5,6-tetrakisphosphate => 1D-myo-Inositol 1,3,4,5,6-pentakisphosphate. ATP + 1D-myo-Inositol 1,4,5,6-tetrakisphosphate <=> ADP + 1D-myo-Inositol 1,3,4,5,6-pentakisphosphate (R05801, EC 2.7.1.151). Catalysed by inositol-polyphosphate multikinase: 133777906.
* 1-Phosphatidyl-1D-myo-inositol 3-phosphate => 1-Phosphatidyl-D-myo-inositol. 1-Phosphatidyl-1D-myo-inositol 3-phosphate + H2O <=> 1-Phosphatidyl-D-myo-inositol + Orthophosphate (R03363, EC 3.1.3.67). Catalysed by phosphatidylinositol-3,4,5-trisphosphate 3-phosphatase and dual-specificity protein phosphatase PTEN: 133796925.
* 1-Phosphatidyl-D-myo-inositol => 1-Phosphatidyl-1D-myo-inositol 3-phosphate. ATP + 1-Phosphatidyl-D-myo-inositol <=> ADP + 1-Phosphatidyl-1D-myo-inositol 3-phosphate (R03362, EC 2.7.1.137). Catalysed by phosphatidylinositol 3-kinase: 133822122.
* 1-Phosphatidyl-1D-myo-inositol 3-phosphate => 1-Phosphatidyl-1D-myo-inositol 3,5-bisphosphate. ATP + 1-Phosphatidyl-1D-myo-inositol 3-phosphate <=> ADP + 1-Phosphatidyl-1D-myo-inositol 3,5-bisphosphate (R05802, EC 2.7.1.150). Catalysed by 1-phosphatidylinositol-3-phosphate 5-kinase: 133797360.
* 1-Phosphatidyl-1D-myo-inositol 3,5-bisphosphate => 1-Phosphatidyl-1D-myo-inositol 5-phosphate. 1-Phosphatidyl-1D-myo-inositol 3,5-bisphosphate + H2O <=> 1-Phosphatidyl-1D-myo-inositol 5-phosphate + Orthophosphate (R10928, EC 3.1.3.95). Catalysed by myotubularin-related protein 1/2: 133797833.
* Phosphatidylinositol-3,4,5-trisphosphate => 1-Phosphatidyl-D-myo-inositol 4,5-bisphosphate. Phosphatidylinositol-3,4,5-trisphosphate + H2O <=> 1-Phosphatidyl-D-myo-inositol 4,5-bisphosphate + Orthophosphate (R04513, EC 3.1.3.67). Catalysed by phosphatidylinositol-3,4,5-trisphosphate 3-phosphatase and dual-specificity protein phosphatase PTEN: 133796925.
* 1-Phosphatidyl-D-myo-inositol => 1-Phosphatidyl-1D-myo-inositol 5-phosphate. ATP + 1-Phosphatidyl-D-myo-inositol <=> ADP + 1-Phosphatidyl-1D-myo-inositol 5-phosphate (R10951, EC 2.7.1.150). Catalysed by 1-phosphatidylinositol-3-phosphate 5-kinase: 133797360.

Other genes on the map:
* 133829029: probable calcium-binding protein CML45 [K02183]
